Aminoacyl-tRNA biosynthesis - Aerococcus sp. Group 1
KEGG pathway aur00970
Organism: Aerococcus sp. Group 1 (Prokaryotes > Bacteria > Bacilli > Aerococcus)
Genes are placed on KEGG's reference pathway by orthology. The organism may not use every step.
Only part of this genome's gene assignments is listed here.
Class: Genetic Information Processing > Translation

[Reactions]
* L-Tyrosine => L-Tyrosyl-tRNA(Tyr). ATP + L-Tyrosine + tRNA(Tyr) <=> AMP + Diphosphate + L-Tyrosyl-tRNA(Tyr) (R02918, EC 6.1.1.1). Catalysed by tyrosyl-tRNA synthetase: tyrS (HMPREF9243_1688).
* L-Alanine => L-Alanyl-tRNA. ATP + L-Alanine + tRNA(Ala) <=> AMP + Diphosphate + L-Alanyl-tRNA (R03038, EC 6.1.1.7). Catalysed by alanyl-tRNA synthetase: alaS (HMPREF9243_0967).
* L-Arginine => L-Arginyl-tRNA(Arg). ATP + L-Arginine + tRNA(Arg) <=> AMP + Diphosphate + L-Arginyl-tRNA(Arg) (R03646, EC 6.1.1.19). Catalysed by arginyl-tRNA synthetase: argS (HMPREF9243_0914).
* L-Asparaginyl-tRNA(Asn) => L-Aspartyl-tRNA(Asn). L-Asparaginyl-tRNA(Asn) + L-Glutamate + Orthophosphate + ADP <=> L-Aspartyl-tRNA(Asn) + L-Glutamine + ATP + H2O (R04212, EC 6.3.5.6). Catalysed by aspartyl-tRNA(Asn)/glutamyl-tRNA(Gln) amidotransferase subunit A: gatA (HMPREF9243_1958); aspartyl-tRNA(Asn)/glutamyl-tRNA(Gln) amidotransferase subunit B: gatB (HMPREF9243_1957); aspartyl-tRNA(Asn)/glutamyl-tRNA(Gln) amidotransferase subunit C: gatC (HMPREF9243_1959).
* L-Cysteine => L-Cysteinyl-tRNA(Cys). ATP + L-Cysteine + tRNA(Cys) <=> AMP + Diphosphate + L-Cysteinyl-tRNA(Cys) (R03650, EC 6.1.1.16). Catalysed by cysteinyl-tRNA synthetase: cysS (HMPREF9243_0386).
* L-Glutamate => L-Glutamyl-tRNA(Gln). ATP + L-Glutamate + tRNA(Gln) <=> AMP + Diphosphate + L-Glutamyl-tRNA(Gln) (R03651, EC 6.1.1.24). Catalysed by nondiscriminating glutamyl-tRNA synthetase: gltX (HMPREF9243_0372).
* Glutaminyl-tRNA => L-Glutamyl-tRNA(Gln). Glutaminyl-tRNA + L-Glutamate + Orthophosphate + ADP <=> L-Glutamyl-tRNA(Gln) + L-Glutamine + ATP + H2O (R03905, EC 6.3.5.7). Catalysed by aspartyl-tRNA(Asn)/glutamyl-tRNA(Gln) amidotransferase subunit A: gatA; aspartyl-tRNA(Asn)/glutamyl-tRNA(Gln) amidotransferase subunit B: gatB; aspartyl-tRNA(Asn)/glutamyl-tRNA(Gln) amidotransferase subunit C: gatC.
* Glycine => Glycyl-tRNA(Gly). ATP + Glycine + tRNA(Gly) <=> AMP + Diphosphate + Glycyl-tRNA(Gly) (R03654, EC 6.1.1.14). Catalysed by glycyl-tRNA synthetase alpha chain: glyQ (HMPREF9243_1040); glycyl-tRNA synthetase beta chain: glyS (HMPREF9243_1041).
* L-Histidine => L-Histidyl-tRNA(His). ATP + L-Histidine + tRNA(His) <=> AMP + Diphosphate + L-Histidyl-tRNA(His) (R03655, EC 6.1.1.21). Catalysed by histidyl-tRNA synthetase: hisS (HMPREF9243_1018).
* L-Isoleucine => L-Isoleucyl-tRNA(Ile). ATP + L-Isoleucine + tRNA(Ile) <=> AMP + Diphosphate + L-Isoleucyl-tRNA(Ile) (R03656, EC 6.1.1.5). Catalysed by isoleucyl-tRNA synthetase: ileS (HMPREF9243_1408).
* L-Leucine => L-Leucyl-tRNA. ATP + L-Leucine + tRNA(Leu) <=> AMP + Diphosphate + L-Leucyl-tRNA (R03657, EC 6.1.1.4). Catalysed by leucyl-tRNA synthetase: leuS (HMPREF9243_0665).
* L-Lysine => L-Lysyl-tRNA. ATP + L-Lysine + tRNA(Lys) <=> AMP + Diphosphate + L-Lysyl-tRNA (R03658, EC 6.1.1.6). Catalysed by lysyl-tRNA synthetase, class II: lysS (HMPREF9243_0501).
* L-Methionine => L-Methionyl-tRNA. ATP + L-Methionine + tRNA(Met) <=> AMP + Diphosphate + L-Methionyl-tRNA (R03659, EC 6.1.1.10). Catalysed by methionyl-tRNA synthetase: metG (HMPREF9243_1687).
* L-Methionyl-tRNA + 10-Formyltetrahydrofolate <=> Tetrahydrofolate + N-Formylmethionyl-tRNA (R03940, EC 2.1.2.9). Catalysed by methionyl-tRNA formyltransferase: fmt (HMPREF9243_1562).
* L-Phenylalanine => L-Phenylalanyl-tRNA(Phe). ATP + L-Phenylalanine + tRNA(Phe) <=> AMP + Diphosphate + L-Phenylalanyl-tRNA(Phe) (R03660, EC 6.1.1.20). Catalysed by phenylalanyl-tRNA synthetase alpha chain: pheS (HMPREF9243_0680); phenylalanyl-tRNA synthetase beta chain: pheT (HMPREF9243_0681).
* L-Proline => L-Prolyl-tRNA(Pro). ATP + L-Proline + tRNA(Pro) <=> AMP + Diphosphate + L-Prolyl-tRNA(Pro) (R03661, EC 6.1.1.15). Catalysed by prolyl-tRNA synthetase: proS (HMPREF9243_1802).
* L-Serine => L-Seryl-tRNA(Ser). ATP + L-Serine + tRNA(Ser) <=> AMP + Diphosphate + L-Seryl-tRNA(Ser) (R03662, EC 6.1.1.11). Catalysed by seryl-tRNA synthetase: serS (HMPREF9243_0094).
* L-Threonine => L-Threonyl-tRNA(Thr). ATP + L-Threonine + tRNA(Thr) <=> AMP + Diphosphate + L-Threonyl-tRNA(Thr) (R03663, EC 6.1.1.3). Catalysed by threonyl-tRNA synthetase: thrS (HMPREF9243_1483).
* L-Valine => L-Valyl-tRNA(Val). ATP + L-Valine + tRNA(Val) <=> AMP + Diphosphate + L-Valyl-tRNA(Val) (R03665, EC 6.1.1.9). Catalysed by valyl-tRNA synthetase: valS (HMPREF9243_1501).
* L-Aspartate => L-Aspartyl-tRNA(Asp). tRNA(Asp) + L-Aspartate + ATP <=> L-Aspartyl-tRNA(Asp) + Diphosphate + AMP (R05577, EC 6.1.1.12). Catalysed by aspartyl-tRNA synthetase: aspS (HMPREF9243_1019).
* L-Glutamate => L-Glutamyl-tRNA(Glu). tRNA(Glu) + L-Glutamate + ATP <=> L-Glutamyl-tRNA(Glu) + Diphosphate + AMP (R05578, EC 6.1.1.24). Catalysed by nondiscriminating glutamyl-tRNA synthetase: gltX.
* L-Serine => L-Seryl-tRNA(Sec). ATP + L-Serine + tRNA(Sec) <=> AMP + Diphosphate + L-Seryl-tRNA(Sec) (R08218, EC 6.1.1.11). Catalysed by seryl-tRNA synthetase: serS.

[Other genes on the map]
* HMPREF9243_0052: tRNA-Asn [K14220]
* HMPREF9243_1314: tRNA-Asp [K14221]
* HMPREF9243_1332: tRNA-Lys [K14229]
* HMPREF9243_1313: tRNA-Phe [K14231]
* HMPREF9243_0606: tRNA-Trp [K14235]
* HMPREF9243_0063: tRNA-Tyr [K14236]
* HMPREF9243_0605: tRNA-Tyr [K14236]
